Clusters of the STRING functional association network
Organism: Prunus persica

Mixed, incl. L21-like superfamily, and Ribosomal protein L19: PRUPE_3G136100, PRUPE_5G164800, PRUPE_1G563700, PRUPE_1G144200, PRUPE_1G376100
Aldose 1-epimerase, and Lactose metabolic process: PRUPE_5G188800, PRUPE_3G270200, PRUPE_2G035600, PRUPE_5G234200, PRUPE_2G035800
Mixed, incl. Cupin domain, and Fructose metabolism: PRUPE_5G197600, PRUPE_5G238700, PRUPE_1G171800, PRUPE_6G339900, PRUPE_2G161800
Glyoxylate and dicarboxylate metabolism, and Gamma-aminobutyric acid metabolic process: PRUPE_8G166000, PRUPE_7G029600, PRUPE_6G364700, PRUPE_5G154600, PRUPE_4G128100, PRUPE_4G106200, PRUPE_4G198400, PRUPE_3G037200, PRUPE_3G048100, PRUPE_3G067800, PRUPE_2G215400, rbcL, PRUPE_7G000400, PRUPE_7G264000, PRUPE_4G002800, PRUPE_3G186500, PRUPE_3G075100, PRUPE_3G219100, PRUPE_5G024600, PRUPE_4G082600, PRUPE_3G157200, PRUPE_2G149900, PRUPE_2G150200, PRUPE_2G150300, PRUPE_1G311400, PRUPE_1G243000, PRUPE_1G084500
Mixed, incl. Glyoxylate reductase activity, and Phosphoglycolate phosphatase activity: PRUPE_8G166000, PRUPE_6G364700, PRUPE_5G154600, PRUPE_4G128100, PRUPE_3G037200, PRUPE_3G048100, PRUPE_3G067800, PRUPE_2G215400, PRUPE_7G000400, PRUPE_7G264000, PRUPE_4G002800, PRUPE_3G186500, PRUPE_3G075100, PRUPE_3G219100, PRUPE_4G082600, PRUPE_2G149900, PRUPE_2G150200, PRUPE_2G150300, PRUPE_1G243000
Hydroxypyruvate reductase activity, and Phosphoglycolate phosphatase activity: PRUPE_6G364700, PRUPE_5G154600, PRUPE_3G037200, PRUPE_3G067800, PRUPE_2G215400, PRUPE_7G264000, PRUPE_4G002800, PRUPE_3G219100, PRUPE_4G082600, PRUPE_2G149900, PRUPE_2G150200, PRUPE_2G150300, PRUPE_1G243000
Alpha-hydroxy acid dehydrogenase, FMN-dependent, and Glyoxylate cycle: PRUPE_5G154600, PRUPE_3G037200, PRUPE_7G264000, PRUPE_3G219100, PRUPE_4G082600, PRUPE_1G243000
Phosphoglycolate phosphatase activity, and Hydroxyphenylpyruvate reductase activity: PRUPE_6G364700, PRUPE_3G067800, PRUPE_2G215400, PRUPE_4G002800, PRUPE_2G149900, PRUPE_2G150200
Photorespiration: rbcL, PRUPE_5G024600, PRUPE_3G157200, PRUPE_1G311400, PRUPE_1G084500
Purine metabolism: PRUPE_8G036000, PRUPE_7G059800, PRUPE_7G253500, PRUPE_5G007600, PRUPE_5G156200, PRUPE_5G202000, PRUPE_4G024100, PRUPE_4G123800, PRUPE_3G047500, PRUPE_3G246400, PRUPE_3G303400, PRUPE_2G074100, PRUPE_2G220900, PRUPE_1G149000, PRUPE_1G265900, PRUPE_1G556600, PRUPE_8G100300, PRUPE_8G191900, PRUPE_8G043500, PRUPE_8G037800, PURA, PRUPE_7G182900, PRUPE_7G207000, PRUPE_7G120700, PRUPE_6G159900, PRUPE_6G235100, PURA-2, PRUPE_5G074000, PRUPE_6G244100, PRUPE_6G280000, PRUPE_5G153600, PRUPE_5G100800, PRUPE_5G199700, PRUPE_2G211700, PRUPE_2G133700, PRUPE_4G129200, PRUPE_3G306600, PRUPE_1G013000, PRUPE_1G041600, PRUPE_1G424200, PRUPE_1G275000, PRUPE_1G149900, PRUPE_1G060800, PRUPE_1G205700
Purine metabolism: PRUPE_7G059800, PRUPE_7G253500, PRUPE_5G007600, PRUPE_4G024100, PRUPE_4G123800, PRUPE_3G047500, PRUPE_3G303400, PRUPE_2G074100, PRUPE_2G220900, PRUPE_1G149000, PRUPE_1G265900, PRUPE_1G556600, PRUPE_8G100300, PRUPE_8G043500, PURA, PRUPE_7G182900, PRUPE_7G207000, PRUPE_7G120700, PRUPE_6G235100, PURA-2, PRUPE_5G074000, PRUPE_6G244100, PRUPE_6G280000, PRUPE_5G153600, PRUPE_5G100800, PRUPE_2G211700, PRUPE_2G133700, PRUPE_4G129200, PRUPE_1G013000, PRUPE_1G424200, PRUPE_1G275000, PRUPE_1G060800, PRUPE_1G205700
Purine nucleoside monophosphate biosynthetic process, and Survival protein SurE: PRUPE_7G059800, PRUPE_5G007600, PRUPE_3G047500, PRUPE_2G074100, PRUPE_1G149000, PRUPE_1G265900, PRUPE_8G043500, PURA, PRUPE_7G207000, PURA-2, PRUPE_5G074000, PRUPE_5G100800, PRUPE_4G129200, PRUPE_1G013000, PRUPE_1G060800
Survival protein SurE, and GMP biosynthetic process: PRUPE_3G047500, PRUPE_2G074100, PRUPE_1G149000, PRUPE_8G043500, PRUPE_7G207000, PRUPE_5G074000, PRUPE_5G100800, PRUPE_4G129200, PRUPE_1G013000, PRUPE_1G060800
Survival protein SurE, and GMP biosynthesis: PRUPE_3G047500, PRUPE_7G207000, PRUPE_5G100800, PRUPE_4G129200, PRUPE_1G013000
Purine nucleobase salvage, and Guanylate kinase: PRUPE_2G074100, PRUPE_1G149000, PRUPE_8G043500, PRUPE_5G074000, PRUPE_1G060800
De novo AMP biosynthetic process, and AMP deaminase: PRUPE_7G059800, PRUPE_5G007600, PRUPE_1G265900, PURA, PURA-2
Adenylate kinase activity, and Purine nucleotide salvage: PRUPE_7G253500, PRUPE_3G303400, PRUPE_2G220900, PRUPE_1G556600, PRUPE_8G100300, PRUPE_7G182900, PRUPE_7G120700, PRUPE_6G235100, PRUPE_6G244100, PRUPE_6G280000, PRUPE_5G153600, PRUPE_2G133700, PRUPE_1G424200, PRUPE_1G205700
AAA domain, and Purine nucleotide salvage: PRUPE_3G303400, PRUPE_1G556600, PRUPE_6G235100, PRUPE_6G244100, PRUPE_6G280000, PRUPE_1G424200
dCTP pyrophosphatase 1, and Ribonucleoside-diphosphate reductase complex: PRUPE_8G036000, PRUPE_5G156200, PRUPE_5G202000, PRUPE_3G246400, PRUPE_8G191900, PRUPE_8G037800, PRUPE_6G159900, PRUPE_5G199700, PRUPE_3G306600, PRUPE_1G041600, PRUPE_1G149900
Ribonucleoside-diphosphate reductase complex, and UMP-CMP kinase: PRUPE_8G036000, PRUPE_5G156200, PRUPE_8G037800, PRUPE_6G159900, PRUPE_3G306600, PRUPE_1G149900
Pyrimidine metabolism, and tRNA wobble adenosine to inosine editing: PRUPE_8G002700, PRUPE_8G092500, PRUPE_6G157900, PRUPE_5G150900, PRUPE_4G007900, PRUPE_3G071800, PRUPE_3G301400, PRUPE_2G114000, PRUPE_1G103100, PRUPE_1G299100, PRUPE_1G380600, PRUPE_7G211200, PRUPE_7G113700, PRUPE_6G029400, PRUPE_6G262400, PRUPE_7G211600, PRUPE_5G212000, PRUPE_6G339100, PRUPE_5G049900, PRUPE_5G084800, PRUPE_3G304300, PRUPE_3G294700, PRUPE_3G202500, PRUPE_1G075100
Deoxyribose phosphate biosynthetic process, and Cytidine and deoxycytidylate deaminase domain: PRUPE_8G002700, PRUPE_8G092500, PRUPE_5G150900, PRUPE_4G007900, PRUPE_3G071800, PRUPE_3G301400, PRUPE_1G380600, PRUPE_7G211600, PRUPE_6G339100, PRUPE_3G202500, PRUPE_1G075100
Deoxyribose phosphate biosynthetic process, and Thymidine kinase: PRUPE_8G092500, PRUPE_5G150900, PRUPE_4G007900, PRUPE_3G071800, PRUPE_1G380600
Mixed, incl. UMP salvage, and CYTH domain: PRUPE_6G157900, PRUPE_2G114000, PRUPE_1G299100, PRUPE_7G211200, PRUPE_7G113700, PRUPE_6G029400, PRUPE_6G262400, PRUPE_5G212000, PRUPE_5G049900, PRUPE_5G084800, PRUPE_3G304300, PRUPE_3G294700
UMP salvage, and UDP metabolic process: PRUPE_6G157900, PRUPE_2G114000, PRUPE_6G262400, PRUPE_3G304300, PRUPE_3G294700
Mixed, incl. De novo CTP biosynthetic process, and Ribose-phosphate pyrophosphokinase, bacterial-type: PRUPE_7G065100, PRUPE_7G120600, PRUPE_5G033800, PRUPE_5G043200, PRUPE_5G164400, PRUPE_2G069100, PRUPE_2G090800, PRUPE_1G482300, PRUPE_7G064400, PRUPE_2G110600, PRUPE_1G101400, PRUPE_1G321400
Mixed, incl. Guanylate kinase, and Glutamine amidotransferase domain containing protein ChyE-like: PRUPE_7G065100, PRUPE_2G069100, PRUPE_2G090800, PRUPE_1G482300, PRUPE_1G101400
